L-kynurenine degradation in Cytobacillus dafuensis

Class: Amino-acid degradation. Proteins placed by automatic annotation (unreviewed entries).

Sub-pathway: L-alanine and anthranilate from L-kynurenine
Step 1 of 1: kynureninase (EC 3.7.1.3). Genes: kynU (FSZ17_10515, A0A5B8Z3M0)
  3-hydroxy-L-kynurenine + H2O = 3-hydroxyanthranilate + L-alanine + H(+) [RHEA:25143]
  L-kynurenine + H2O = anthranilate + L-alanine + H(+) [RHEA:16813]
